Organism: Medicago truncatula
Source: MapMan bin assignment (PLAZA 5.0)

Genes assigned to this bin (1):
- Medtr6g037530

MapMan bin: Coenzyme metabolism > tetrahydrofolate metabolism > tetrahydrofolate (THF) interconversions > 5,10-methenyl-THF synthetase
Identifier: 7.5.7.3
Parent bin: Coenzyme metabolism > tetrahydrofolate metabolism > tetrahydrofolate (THF) interconversions
